Organism: Cardamine hirsuta
Source: MapMan bin assignment (PLAZA 5.0)

Genes assigned to this bin (2):
- CARHR155660
- CARHR272800

MapMan bin: Protein homeostasis > proteolysis > metallopeptidase activities > FtsH endopeptidase activities > FtsH plastidial protease complexes > component FtsH7/9
Identifier: 19.4.5.8.2.2
Parent bin: Protein homeostasis > proteolysis > metallopeptidase activities > FtsH endopeptidase activities > FtsH plastidial protease complexes
